Glyoxylate and dicarboxylate metabolism in Tuber melanosporum (strain Mel28)
Subsystem of Path2Models BMID000000141477, a genome-scale metabolic model of Tuber melanosporum (strain Mel28). It holds 16 reactions and 28 genes.
The model assigns no subsystems; reactions are grouped by the KEGG pathway of their KEGG reaction, so a group may be only a fragment of its pathway. Arrows are two-way because the pipeline did not curate directions.

- H2O + cis-aconitate(3-) ⇌ isocitrate(3-) in the intracellular. isocitrate hydro-lyase (cis-aconitate-forming) (EC 4.2.1.3), encoded by GSTUM_00003967001 or GSTUM_00006278001.
- isocitrate(3-) ⇌ succinate(2-) + glyoxylate in the intracellular. isocitrate glyoxylate-lyase (succinate-forming) (EC 4.1.3.1), encoded by GSTUM_00002890001 or GSTUM_00004661001.
- L-serine + glyoxylate ⇌ glycine + 3-hydroxypyruvate in the intracellular. L-Serine:glyoxylate aminotransferase (EC 2.6.1.45), encoded by GSTUM_00011761001 or GSTUM_00005470001 or GSTUM_00006315001.
- (6R)-5,10-methylenetetrahydrofolate + H2O + glycine ⇌ L-serine + (6S)-5,6,7,8-tetrahydrofolate in the intracellular. 5,10-Methylenetetrahydrofolate:glycine hydroxymethyltransferase (EC 2.1.2.1), encoded by GSTUM_00005470001 or GSTUM_00006315001 or GSTUM_00003750001.
- glycine + (6S)-5,6,7,8-tetrahydrofolate + NAD(+) ⇌ NADH(2-) + CO(2) + NH4(+) + (6R)-5,10-methylenetetrahydrofolate in the intracellular. glycine synthase (EC 1.4.4.2, 1.8.1.4, 2.1.2.10), encoded by GSTUM_00010165001 or GSTUM_00003750001.
- H(+) + NADH(2-) + oxaloacetate ⇌ NAD(+) + (S)-malate in the intracellular. (S)-malate:NAD+ oxidoreductase (EC 1.1.1.299, 1.1.1.37, 1.1.1.38), encoded by GSTUM_00001731001 or GSTUM_00005180001.
- H2O + acetyl-CoA(4-) + glyoxylate ⇌ H(+) + CoA + (S)-malate in the intracellular. acetyl-CoA:glyoxylate C-acetyltransferase (thioester-hydrolysing, carboxymethyl-forming) (EC 2.3.3.9, 4.1.3.2), encoded by GSTUM_00012200001.
- H(+) + L-glutamine zwitterion + ADP + phosphate ⇌ NH4(+) + ATP + L-glutamate in the intracellular. L-Glutamate:ammonia ligase (ADP-forming) (EC 6.3.1.2), encoded by GSTUM_00001013001 or GSTUM_00004641001.
- 2-oxoglutarate + glycine ⇌ glyoxylate + L-glutamate in the intracellular. Glycine:2-oxoglutarate aminotransferase (EC 2.6.1.4, 2.6.1.44), encoded by GSTUM_00011761001 or GSTUM_00002749001.
- formamide + H2O ⇌ NH4(+) + formate in the intracellular. Formamide amidohydrolase (EC 3.5.1.49), encoded by GSTUM_00000266001.
- H2O + cis-aconitate(3-) ⇌ citrate in the intracellular. citrate hydro-lyase (cis-aconitate-forming) (EC 4.2.1.3, 4.2.1.4), encoded by GSTUM_00003967001 or GSTUM_00006278001.
- H2O + acetyl-CoA(4-) + oxaloacetate ⇌ H(+) + CoA + citrate in the intracellular. acetyl-CoA:oxaloacetate C-acetyltransferase (thioester-hydrolysing) (EC 2.3.3.1, 2.3.3.3, 4.1.3.7), encoded by GSTUM_00002237001 or GSTUM_00004657001 or GSTUM_00006485001 or GSTUM_00005662001 or GSTUM_00005664001.
- CoA + acetoacetyl-CoA(4-) ⇌ 2 acetyl-CoA(4-) in the intracellular. Acetyl-CoA:acetyl-CoA C-acetyltransferase (EC 2.3.1.16, 2.3.1.9), encoded by GSTUM_00003447001 or GSTUM_00006667001.
- H(+) + 3-phospho-D-glycerate + ADP ⇌ D-glycerate + ATP in the intracellular. ATP:(R)-glycerate 3-phosphotransferase (EC 2.7.1.31), encoded by GSTUM_00006430001.
- 2 H(+) + 3-phospho-D-glycerate + 2-phosphonatoglycolate(3-) ⇌ D-ribulose 1,5-bisphosphate(4-) + dioxygen in the intracellular. D-Ribulose 1,5-bisphosphate oxygenase (EC 4.1.1.-, 4.1.1.39), encoded by GSTUM_00005064001 or GSTUM_00009476001.
- 2 H2O + dioxygen ⇌ 2 hydrogen peroxide in the intracellular. hydrogen-peroxide:hydrogen-peroxide oxidoreductase (EC 1.11.1.21, 1.11.1.6), encoded by GSTUM_00005092001 or GSTUM_00010313001.

Genes: GSTUM_00003967001, GSTUM_00006278001, GSTUM_00002237001, GSTUM_00004657001, GSTUM_00006485001, GSTUM_00005662001, GSTUM_00005664001, GSTUM_00001731001, GSTUM_00005180001, GSTUM_00003447001, GSTUM_00006667001, GSTUM_00001013001, GSTUM_00004641001, GSTUM_00006430001, GSTUM_00011761001, GSTUM_00005470001, GSTUM_00006315001, GSTUM_00003750001, GSTUM_00002749001, GSTUM_00012200001, GSTUM_00002890001, GSTUM_00004661001, GSTUM_00000266001, GSTUM_00010165001, GSTUM_00005092001, GSTUM_00010313001, GSTUM_00005064001, GSTUM_00009476001